Selenocysteinyl-tRNA(Sec) biosynthesis in Massilia eurypsychrophila

Class: Aminoacyl-tRNA biosynthesis. Proteins placed by automatic annotation (unreviewed entries).

Sub-pathway: L-seryl-tRNA(Sec) from L-serine and tRNA(Sec)
Step 1 of 1: serine--tRNA ligase (EC 6.1.1.11). Genes: serS (CR105_16135, A0A2G8TCW0)
  tRNA(Sec) + L-serine + ATP = L-seryl-tRNA(Sec) + AMP + diphosphate + H(+) [RHEA:42580]
  tRNA(Ser) + L-serine + ATP = L-seryl-tRNA(Ser) + AMP + diphosphate + H(+) [RHEA:12292]
